UDP-alpha-D-glucuronate biosynthesis in Tilletia indica

Class: Nucleotide-sugar biosynthesis. Proteins placed by automatic annotation (unreviewed entries).

Sub-pathway: UDP-alpha-D-glucuronate from UDP-alpha-D-glucose
Step 1 of 1: UDP-glucose 6-dehydrogenase (EC 1.1.1.22). Genes: A4X13_0g2882 (A0A177TIM9)
  UDP-alpha-D-glucose + 2 NAD(+) + H2O = UDP-alpha-D-glucuronate + 2 NADH + 3 H(+) [RHEA:23596]
